One subsystem of sjapgem S.japonica carotenoid curated, a genome-scale metabolic model of Saccharina japonica: 3 reactions and 4 genes.

reaction | equation | compartment | EC | gene rule | PMID
tryptophan 2,3-dioxygenase | L-tryptophan + oxygen → N-formylkynurenine | cytosol | - | SJ12575 | -
kynurenine formamidase | N-formylkynurenine + H2O → formate + H+ + L-kynurenine | cytosol | - | SJ22183 | -
kynurenine 3-monooxygenase | oxygen + H+ + L-kynurenine + NADPH → 3-hydroxy-L-kynurenine + H2O + NADP+ | cytosol | - | (SJ04699) or (SJ07912) | -

Genes: SJ22183, SJ04699, SJ07912, SJ12575

Subsystem: 3-hydroxy-4-methyl-anthranilate biosynthesis II